Actinobacillus pleuropneumoniae 15-014

Carbohydrate-active enzymes of this genome, by CAZy family (locus or protein name [GenBank protein]).
Taxonomy ID: 715
Lineage: cellular organisms; Bacteria; Pseudomonadati; Pseudomonadota; Gammaproteobacteria; Pasteurellales; Pasteurellaceae; Actinobacillus
Glycoside Hydrolases (GH) in 14 proteins; GlycosylTransferases (GT) in 38 proteins; Carbohydrate Esterases (CE) in 3 proteins; Carbohydrate-Binding Modules (CBM) in 7 proteins

GH2 (1): ACQP3Z_04915 [XTL82452.1]
GH3 (1): ACQP3Z_05740 (NagZ) [XTL80632.1]
GH20 (1): ACQP3Z_05640 [XTL80614.1]
GH23 (4): ACQP3Z_07065 (MltF) [XTL80869.1]; ACQP3Z_05150 [XTL80518.1]; ACQP3Z_08305 (MltC) [XTL81090.1]; ACQP3Z_03320 [XTL82159.1]
GH32 (1): ACQP3Z_10755 [XTL81522.1]
GH77 (1): ACQP3Z_06365 (MalQ) [XTL80745.1]
GH102 (1): ACQP3Z_04025 (MltA) [XTL82288.1]
GH103 (1): ACQP3Z_03120 [XTL82122.1]
GT2 (10): ACQP3Z_05310 [XTL80549.1]; ACQP3Z_05315 [XTL80550.1]; ACQP3Z_09145 [XTL81246.1]; ACQP3Z_10215 (PgaC) [XTL81423.1]; ACQP3Z_00265 [XTL81585.1]; ACQP3Z_07620 [XTL80967.1]; ACQP3Z_07630 [XTL80969.1]; ACQP3Z_02210 [XTL81953.1]; ACQP3Z_07640 [XTL80971.1]; ACQP3Z_07920 [XTL81020.1]
GT4 (1): ACQP3Z_08875 [XTL81195.1]
GT5 (1): ACQP3Z_01855 (GlgA) [XTL81884.1]
GT9 (5): ACQP3Z_02220 [XTL81955.1]; ACQP3Z_00970 [XTL81719.1]; ACQP3Z_04840 [XTL82438.1]; ACQP3Z_07330 (RfaC) [XTL80912.1]; ACQP3Z_07335 (WaaF) [XTL80913.1]
GT19 (1): ACQP3Z_00035 (LpxB) [XTL81540.1]
GT25 (2): ACQP3Z_04845 [XTL82439.1]; ACQP3Z_05325 [XTL80552.1]
GT26 (1): ACQP3Z_09330 (WecG) [XTL81277.1]
GT28 (1): ACQP3Z_00090 (MurG) [XTL81551.1]
GT30 (1): ACQP3Z_05840 (WaaA) [XTL80651.1]
GT32 (1): ACQP3Z_09910 [XTL81368.1]
GT35 (2): ACQP3Z_01860 [XTL81885.1]; ACQP3Z_06325 (GlgP) [XTL80737.1]
GT41 (1): ACQP3Z_08870 [XTL81194.1]
GT51 (3): ACQP3Z_07830 (MrcB) [XTL81006.1]; ACQP3Z_01015 [XTL81728.1]; ACQP3Z_02505 (MtgA) [XTL82011.1]
GT56 (1): ACQP3Z_09320 [XTL81275.1]
GT107+GT107 (1): ACQP3Z_08550 [XTL81137.1]
GT111 (1): ACQP3Z_07615 [XTL80966.1]
GT119 (2): ACQP3Z_09055 (RodA) [XTL81228.1]; ACQP3Z_00085 (FtsW) [XTL81550.1]
GT120 (1): ACQP3Z_09325 (WzyE) [XTL81276.1]
GT121 (1): ACQP3Z_05835 [XTL80650.1]
GT129 (1): ACQP3Z_05320 [XTL80551.1]
CE4+GH153 (1): ACQP3Z_10210 (PgaB) [XTL81422.1]
CE9 (1): ACQP3Z_08175 (NagA) [XTL81071.1]
CE11 (1): ACQP3Z_00120 (LpxC) [XTL81557.1]
CBM13 (1): ACQP3Z_10335 [XTL81446.1]
CBM48+GH13 (2): ACQP3Z_01845 (GlgX) [XTL81882.1]; ACQP3Z_01840 (GlgB) [XTL81881.1]
CBM50 (4): ACQP3Z_10255 (NlpD) [XTL81431.1]; ACQP3Z_09595 (LysM) [XTL81315.1]; ACQP3Z_05860 [XTL80655.1]; ACQP3Z_10245 [XTL81429.1]